Organism: Cucumis sativus
Source: MapMan bin assignment (MapMan store resource 536)

Genes assigned to this bin (1):
- csav3_1g011040

MapMan bin: Protein homeostasis > protein quality control > ER Quality Control (ERQC) machinery > BiP chaperone system > co-chaperone (ERdj7)
Identifier: 19.1.1.2.4
Parent bin: Protein homeostasis > protein quality control > ER Quality Control (ERQC) machinery > BiP chaperone system
